IMP biosynthesis via salvage pathway in Streptomyces tsukubensis

Class: Purine metabolism. Proteins placed by automatic annotation (unreviewed entries).

Sub-pathway: IMP from hypoxanthine
Step 1 of 1: hypoxanthine phosphoribosyltransferase (EC 2.4.2.8). Genes: B1H18_22835 (A0A1V4A528)
  IMP + diphosphate = hypoxanthine + 5-phospho-alpha-D-ribose 1-diphosphate [RHEA:17973]
  GMP + diphosphate = guanine + 5-phospho-alpha-D-ribose 1-diphosphate [RHEA:25424]
